# protein > synthesis > ribosomal protein > unknown > large subunit > L19;protein > synthesis > ribosomal protein > prokaryotic > chloroplast > 50S subunit

Organism: Chlamydomonas reinhardtii
Source: MapMan bin assignment (MapMan 3, JGI v5.5)

protein > synthesis > ribosomal protein > unknown > large subunit > L19;protein > synthesis > ribosomal protein > prokaryotic > chloroplast > 50S subunit > L19 (1):
- CHLRE_17g734450v5 (uncharacterized protein)

Parent bin: protein > synthesis > ribosomal protein > unknown > large subunit > L19;protein > synthesis > ribosomal protein > prokaryotic > chloroplast
Child terms with annotated genes: protein > synthesis > ribosomal protein > unknown > large subunit > L19;protein > synthesis > ribosomal protein > prokaryotic > chloroplast > 50S subunit > L19 (1)
